Pyridoxal 5'-phosphate salvage in Exidia glandulosa HHB12029

Class: Cofactor metabolism. Proteins placed by automatic annotation (unreviewed entries).

Other members. Genes: EXIGLDRAFT_622358 (A0A165E4Y5), EXIGLDRAFT_774537 (A0A165EB34)
